Organism: Stenotrophomonas beteli. Proteins placed by automatic annotation (unreviewed entries).

Sub-pathway: CMP-3-deoxy-D-manno-octulosonate from 3-deoxy-D-manno-octulosonate and CTP
Step 1 of 1: 3-deoxy-manno-octulosonate cytidylyltransferase (EC 2.7.7.38). Genes: kdsB (ARC23_06255, A0A0R0B5U0)
  3-deoxy-alpha-D-manno-oct-2-ulosonate + CTP = CMP-3-deoxy-beta-D-manno-octulosonate + diphosphate [RHEA:23448]

Pathway: CMP-3-deoxy-D-manno-octulosonate biosynthesis (nucleotide-sugar biosynthesis) in Stenotrophomonas beteli.
